# ABC transporters - Thermus antranikianii
KEGG pathway tant02010
Organism: Thermus antranikianii (Prokaryotes > Bacteria > Deinococcota > Thermus)
The steps and any description are KEGG's general ones. This genome's genes are matched to them by orthology.
Class: Environmental Information Processing > Membrane transport

The ATP-binding cassette (ABC) transporters form one of the largest known protein families, and are widespread in bacteria, archaea, and eukaryotes. They couple ATP hydrolysis to active transport of a wide variety of substrates such as ions, sugars, lipids, sterols, peptides, proteins, and drugs. The structure of a prokaryotic ABC transporter usually consists of three components; typically two integral membrane proteins each having six transmembrane segments, two peripheral proteins that bind and hydrolyze ATP, and a periplasmic (or lipoprotein) substrate-binding protein. Many of the genes for the three components form operons as in fact observed in many bacterial and archaeal genomes. On the other hand, in a typical eukaryotic ABC transporter, the membrane spanning protein and the ATP-binding protein are fused, forming a multi-domain protein with the membrane-spanning domain (MSD) and the nucleotide-binding domain (NBD).

[Interactions and regulation (reference wiring, genes placed by orthology)]
- Orthophosphate is linked to the complex of pstB + pstA + pstC + pstS (relation type not given).
- Tungstate is linked to the complex of KNN15_04360 [tupC] + KNN15_04350 [tupA] (relation type not given).
- Orthophosphoric monoester is linked to the complex of phnC + phnE + KNN15_03630 [phnD] (relation type not given).
- Alkanesulfonate is linked to the complex of KNN15_10490 [ssuB]/KNN15_11330 [ssuB] + KNN15_10485 [ssuC]/KNN15_11335 [ssuC] + KNN15_10480 [ssuA]/KNN15_11325 [ssuA] (relation type not given).
- Sodium cation is linked to the complex of KNN15_03980 [natA] + KNN15_03985 [natB] (relation type not given).
- Spermidine/Putrescine is linked to the complex of KNN15_08205 [potA]/KNN15_08750 [potA] + KNN15_08755 [potB] + KNN15_08760 [potC] + KNN15_08765 [potD] (relation type not given).
- Thiamine is linked to the complex of KNN15_06375 [thiP] + KNN15_06370 [thiB] (relation type not given).
- Fe3+ is linked to the complex of KNN15_03165 [afuC]/KNN15_08230 [afuC]/KNN15_10435 [afuC] + KNN15_03160 [afuB]/KNN15_10430 [afuB] + KNN15_03155 [afuA]/KNN15_08240 [afuA]/KNN15_10425 [afuA] (relation type not given).
- Molybdate is linked to the complex of KNN15_12695 [modC] + modB + modA (relation type not given).
- L-Amino acid is linked to the complex of KNN15_00030 [aapM]/KNN15_08310 [aapM] + KNN15_00035 [aapQ]/KNN15_08315 [aapQ] + KNN15_00040 [aapJ]/KNN15_08320 [aapJ] (relation type not given).
- Lipoprotein is linked to the complex of KNN15_07365 [lolD] + KNN15_02825 [lolC_E_F] (relation type not given).
- Lipopolysaccharide is linked to the complex of lptB + KNN15_02955 [lptG]/KNN15_05620 [lptG] + KNN15_02960 [lptF] (relation type not given).
- Heme is linked to the complex of KNN15_02055 [ccmA] + KNN15_02050 [ccmB] + ccsA (relation type not given).
- Maltose/Maltodextrin is linked to ugpC (relation type not given).
- Galactose oligosaccharide/Cyclomaltodextrin/Maltodextrin is linked to the complex of ugpC + KNN15_03260 [ganQ] + KNN15_03255 [ganP] + KNN15_03250 [cycB] (relation type not given).
- L-Valine/L-Leucine/L-Isoleucine is linked to the complex of KNN15_10775 [livG] group (KNN15_10775 [livG], KNN15_07155 [livF], KNN15_07495 [livF], KNN15_09470 [livF], KNN15_09510 [livF], KNN15_09795 [livF], KNN15_10315 [livF], KNN15_10985 [livF]) + KNN15_10310 [livG] group (KNN15_10310 [livG], KNN15_10775 [livG], KNN15_07160 [livG], KNN15_09475 [livG], KNN15_09515 [livG], KNN15_09790 [livG], KNN15_10990 [livG]) + KNN15_07165 [livM] group (KNN15_07165 [livM], KNN15_09480 [livM], KNN15_09520 [livM], KNN15_09780 [livM], KNN15_10310 [livG], KNN15_10775 [livG], KNN15_10780 [livM], KNN15_10995 [livM], KNN15_07485 [livM]) + KNN15_07170 [livH] group (KNN15_07170 [livH], KNN15_07480 [livH], KNN15_09485 [livH], KNN15_09525 [livH], KNN15_09800 [livH], KNN15_10305 [livH], KNN15_10785 [livH], KNN15_11000 [livH]) + KNN15_07175 [livK] group (KNN15_07175 [livK], KNN15_07490 [livK], KNN15_09490 [livK], KNN15_09530 [livK], KNN15_09805 [livK], KNN15_10300 [livK], KNN15_10790 [livK], KNN15_11005 [livK]) (relation type not given).
- Melibiose/Raffinose/Isomaltotriose is linked to ugpC (relation type not given).
- Mannitol/D-Sorbitol is linked to ugpC (relation type not given).
- Urea is linked to the complex of urtE + KNN15_08395 [urtD] + urtC + urtB + urtA (relation type not given).
- Sucrose/Maltose/alpha,alpha-Trehalose is linked to ugpC (relation type not given).
- alpha,alpha-Trehalose/Maltose is linked to the complex of KNN15_04830 [thuG] + KNN15_04825 [thuF] + KNN15_04820 [thuE] (relation type not given).
- Cellobiose is linked to ugpC (relation type not given).
- alpha-1,5-L-Arabinobiose/alpha-1,5-L-Arabinotriose/alpha-1,5-L-Arabinotetraose is linked to ugpC (relation type not given).
- Chitobiose is linked to ugpC (relation type not given).
- D-Glucose/D-Mannose is linked to the complex of ugpC + KNN15_12420 [gtsC] + KNN15_12415 [gtsB] + KNN15_12410 [gtsA] (relation type not given).
- Adenosine/Inosine/Uridine is linked to the complex of KNN15_00545 [bmpA]/KNN15_10180 [bmpA] + KNN15_03305 [nupC]/KNN15_10175 [nupC] + KNN15_00550 [nupA]/KNN15_10165 [nupA] + KNN15_03300 [nupB]/KNN15_10170 [nupB] (relation type not given).
- Zinc cation is linked to the complex of KNN15_01065 [znuC] + KNN15_01060 [znuB] + KNN15_11205 [znuA] (relation type not given).
- Biotin is linked to KNN15_11600 [bioY] (relation type not given).
- Biotin is linked to KNN15_11600 [bioY] (relation type not given).
- sn-Glycerol 3-phosphate is linked to the complex of KNN15_08100 [ugpE]/KNN15_08250 [ugpE] + KNN15_08105 [ugpA]/KNN15_08255 [ugpA] + KNN15_03365 [ugpB] group (KNN15_03365 [ugpB], KNN15_03370 [ugpB], KNN15_08095 [ugpB], KNN15_08245 [ugpB]) (relation type not given).

[Genes]
- KNN15_04350: substrate-binding domain-containing protein [K05772]
- KNN15_04360: ATP-binding cassette domain-containing protein [K06857; EC 7.3.2.6]
- KNN15_10480: ABC transporter substrate-binding protein [K15553]
- KNN15_11325: ABC transporter substrate-binding protein [K15553]
- KNN15_10485: ABC transporter permease [K15554]
- KNN15_11335: ABC transporter permease subunit [K15554]
- KNN15_10490: ABC transporter ATP-binding protein [K15555; EC 7.6.2.14]
- KNN15_11330: ABC transporter ATP-binding protein [K15555; EC 7.6.2.14]
- modA (KNN15_12685): molybdate ABC transporter substrate-binding protein [K02020]
- modB (KNN15_12690): molybdate ABC transporter permease subunit [K02018]
- KNN15_12695: ABC transporter ATP-binding protein [K02017; EC 7.3.2.5]
- KNN15_03155: iron ABC transporter substrate-binding protein [K02012]
- KNN15_08240: ABC transporter substrate-binding protein [K02012]
- KNN15_10425: ABC transporter substrate-binding protein [K02012]
- KNN15_03160: iron ABC transporter permease [K02011]
- KNN15_10430: iron ABC transporter permease [K02011]
- KNN15_03165: ABC transporter ATP-binding protein [K02010; EC 7.2.2.7]
- KNN15_08230: ABC transporter ATP-binding protein [K02010; EC 7.2.2.7]
- KNN15_10435: ABC transporter ATP-binding protein [K02010; EC 7.2.2.7]
- KNN15_06370: thiamine ABC transporter substrate-binding protein [K02064]
- KNN15_06375: ABC transporter permease subunit [K02063]
- KNN15_08765: spermidine/putrescine ABC transporter substrate-binding protein [K11069]
- KNN15_08760: ABC transporter permease [K11070]
- KNN15_08755: ABC transporter permease [K11071]
- KNN15_08205: ABC transporter ATP-binding protein [K11072; EC 7.6.2.11]
- KNN15_08750: ABC transporter ATP-binding protein [K11072; EC 7.6.2.11]
- ugpC (KNN15_11890): sn-glycerol-3-phosphate ABC transporter ATP-binding protein UgpC [K10112; EC 7.5.2.-]
- KNN15_03250: maltose ABC transporter substrate-binding protein [K15770]
- KNN15_03255: ABC transporter permease subunit [K15771]
- KNN15_03260: sugar ABC transporter permease [K15772]
- KNN15_04820: ABC transporter substrate-binding protein [K10236]
- KNN15_04825: sugar ABC transporter permease [K10237]
- KNN15_04830: carbohydrate ABC transporter permease [K10238]
- KNN15_00545: BMP family ABC transporter substrate-binding protein [K07335]
- KNN15_10180: BMP family ABC transporter substrate-binding protein [K07335]
- KNN15_03300: ABC transporter permease [K23535]
- KNN15_10170: ABC transporter permease [K23535]
- KNN15_03305: ABC transporter permease [K23536]
- KNN15_10175: ABC transporter permease [K23536]
- KNN15_00550: ABC transporter ATP-binding protein [K23537]
- KNN15_10165: ABC transporter ATP-binding protein [K23537]
- KNN15_12410: ABC transporter substrate-binding protein [K17315]
- KNN15_12415: sugar ABC transporter permease [K17316]
- KNN15_12420: carbohydrate ABC transporter permease [K17317]
- KNN15_03365: ABC transporter substrate-binding protein [K05813]
- KNN15_03370: ABC transporter substrate-binding protein [K05813]
- KNN15_08095: ABC transporter substrate-binding protein [K05813]
- KNN15_08245: ABC transporter substrate-binding protein [K05813]
- KNN15_08105: sugar ABC transporter permease [K05814]
- KNN15_08255: sugar ABC transporter permease [K05814]
- KNN15_08100: carbohydrate ABC transporter permease [K05815]
- KNN15_08250: carbohydrate ABC transporter permease [K05815]
- pstS (KNN15_04680): phosphate ABC transporter substrate-binding protein PstS [K02040]
- pstC (KNN15_04675): phosphate ABC transporter permease subunit PstC [K02037]
- pstA (KNN15_04670): phosphate ABC transporter permease PstA [K02038]
- pstB (KNN15_04665): phosphate ABC transporter ATP-binding protein [K02036; EC 7.3.2.1]
- KNN15_03630: phosphate/phosphite/phosphonate ABC transporter substrate-binding protein [K02044]
- phnE (KNN15_03640): phosphonate ABC transporter, permease protein PhnE [K02042]
- phnC (KNN15_03635): phosphonate ABC transporter ATP-binding protein [K02041; EC 7.3.2.2]
- KNN15_00040: amino acid ABC transporter substrate-binding protein [K09969]
- KNN15_08320: amino acid ABC transporter substrate-binding protein [K09969]
- KNN15_00035: ABC transporter permease subunit [K09970]
- KNN15_08315: ABC transporter permease subunit [K09970]
- KNN15_00030: amino acid ABC transporter permease [K09971]
- KNN15_08310: amino acid ABC transporter permease [K09971]
- KNN15_07175: branched-chain amino acid ABC transporter substrate-binding protein [K01999]
- KNN15_07490: ABC transporter substrate-binding protein [K01999]
- KNN15_09490: ABC transporter substrate-binding protein [K01999]
- KNN15_09530: ABC transporter substrate-binding protein [K01999]
- KNN15_09805: ABC transporter substrate-binding protein [K01999]
- KNN15_10300: ABC transporter substrate-binding protein [K01999]
- KNN15_10790: ABC transporter substrate-binding protein [K01999]
- KNN15_11005: ABC transporter substrate-binding protein [K01999]
- KNN15_07170: branched-chain amino acid ABC transporter permease [K01997]
- KNN15_07480: branched-chain amino acid ABC transporter permease [K01997]
- KNN15_09485: branched-chain amino acid ABC transporter permease [K01997]
- KNN15_09525: branched-chain amino acid ABC transporter permease [K01997]
- KNN15_09800: branched-chain amino acid ABC transporter permease [K01997]
- KNN15_10305: branched-chain amino acid ABC transporter permease [K01997]
- KNN15_10785: branched-chain amino acid ABC transporter permease [K01997]
- KNN15_11000: branched-chain amino acid ABC transporter permease [K01997]
- KNN15_07165: branched-chain amino acid ABC transporter permease [K01998]
- KNN15_09480: branched-chain amino acid ABC transporter permease [K01998]
- KNN15_09520: branched-chain amino acid ABC transporter permease [K01998]
- KNN15_09780: branched-chain amino acid ABC transporter permease [K01998]
- KNN15_10310: branched-chain amino acid ABC transporter ATP-binding protein/permease [K01995, K01998]
- KNN15_10775: ATP-binding cassette domain-containing protein [K01995, K01996, K01998]
- KNN15_10780: branched-chain amino acid ABC transporter permease [K01998]
- KNN15_10995: branched-chain amino acid ABC transporter permease [K01998]
- KNN15_07485: branched-chain amino acid ABC transporter permease [K01998]
- KNN15_07160: ABC transporter ATP-binding protein [K01995]
- KNN15_09475: ABC transporter ATP-binding protein [K01995]
- KNN15_09515: ABC transporter ATP-binding protein [K01995]
- KNN15_09790: ABC transporter ATP-binding protein [K01995]
- KNN15_10990: ABC transporter ATP-binding protein [K01995]
- KNN15_07155: ABC transporter ATP-binding protein [K01996]
- KNN15_07495: ABC transporter ATP-binding protein [K01996]
- KNN15_09470: ABC transporter ATP-binding protein [K01996]
- KNN15_09510: ABC transporter ATP-binding protein [K01996]
- KNN15_09795: ABC transporter ATP-binding protein [K01996]
- KNN15_10315: ABC transporter ATP-binding protein [K01996]
- KNN15_10985: ABC transporter ATP-binding protein [K01996]
- urtA (KNN15_08410): urea ABC transporter substrate-binding protein [K11959]
- urtB (KNN15_08405): urea ABC transporter permease subunit UrtB [K11960]
- urtC (KNN15_08400): urea ABC transporter permease subunit UrtC [K11961]
- KNN15_08395: ATP-binding cassette domain-containing protein [K11962]
- urtE (KNN15_08390): urea ABC transporter ATP-binding subunit UrtE [K11963]
- KNN15_11205: metal ABC transporter substrate-binding protein [K09815]
- KNN15_01060: metal ABC transporter permease [K09816]
- KNN15_01065: ABC transporter ATP-binding protein [K09817; EC 7.2.2.20]
- KNN15_11600: biotin transporter BioY [K03523]
- KNN15_03985: ABC transporter permease subunit [K09696]
- KNN15_03980: ATP-binding cassette domain-containing protein [K09697; EC 7.2.2.4]
- KNN15_02825: FtsX-like permease family protein [K09808]
- KNN15_07365: ATP-binding cassette domain-containing protein [K09810; EC 7.6.2.-]
- ccsA (KNN15_02045): cytochrome c biogenesis protein CcsA [K02195]
- KNN15_02050: heme exporter protein CcmB [K02194]
- KNN15_02055: ABC transporter ATP-binding protein [K02193; EC 7.6.2.5]
- KNN15_02960: LptF/LptG family permease [K07091]
- KNN15_02955: LptF/LptG family permease [K11720]
- KNN15_05620: LptF/LptG family permease [K11720]
- lptB (KNN15_07430): LPS export ABC transporter ATP-binding protein [K06861; EC 7.5.2.5]
- KNN15_04460: hypothetical protein [K19341]
- KNN15_00475: ABC transporter permease [K09811]
- ftsE (KNN15_00490): cell division ATP-binding protein FtsE [K09812]
- KNN15_07120: ABC transporter ATP-binding protein/permease [K18889]
- KNN15_07125: ABC transporter ATP-binding protein/permease [K18890]
